Pantothenate biosynthesis I

Organism: Echinochloa crus-galli
Source: Plant Reactome R-ECG-1119496; GO: pantothenate biosynthetic process (GO:0015940)

Inferred computationally, by protein orthology, from the curated rice pathway; names of forms and residue numbers follow that pathway's proteins.

Part of: Cofactor biosyntheses

Steps, following the curated links (steps without a link are placed after those that make their inputs):

Reaction 1: Branched-chain amino acid aminotransferase
Equation: 2OG + L-Val -> KIV + L-Glu
Takes place in: cytosol
Catalysed by: branched-chain-amino-acid transaminase, branched-chain-amino-acid:2-oxoglutarate transaminase activity (EC 2.6.1.42)
Where:
  2OG = 2-oxoglutarate(2-)
  L-Val = L-valine zwitterion
  KIV = 3-methyl-2-oxobutanoate
  L-Glu = L-glutamate(1-)
  branched-chain-amino-acid transaminase = any of Homologues of aminotransferase domain containing protein (LOC_OS05G48450.1), Homologues of aminotransferase domain containing protein (LOC_OS04G47190.1), scaffold52.351
  Homologues of aminotransferase domain containing protein (LOC_OS05G48450.1) = any of scaffold131.105, scaffold232.27, scaffold45.19
  Homologues of aminotransferase domain containing protein (LOC_OS04G47190.1) = any of scaffold49.414, scaffold94.91, scaffold231.170
Follows, from another pathway: dihydroxy-acid dehydratase (in Valine biosynthesis)
Followed by: step 2

Reaction 2: 3-methyl-2-oxobutanoate hydroxymethyltransferase
Equation: 5,10-methylene-THF + KIV + H2O -> 2-dehydropantoate + THF
Takes place in: cytosol
Catalysed by: Homologues of 3-methyl-2-oxobutanoate hydroxymethyltransferase (LOC_OS01G12570.1), 3-methyl-2-oxobutanoate hydroxymethyltransferase activity (EC 2.1.2.11)
Where:
  5,10-methylene-THF = (6R)-5,10-methylenetetrahydrofolic acid
  2-dehydropantoate = 2-dehydropantoic acid
  THF = (6S)-5,6,7,8-tetrahydrofolate(2-)
  Homologues of 3-methyl-2-oxobutanoate hydroxymethyltransferase (LOC_OS01G12570.1) = any of scaffold36.112, scaffold164.156, scaffold329.34

Reaction 3: Pantoate--beta-alanine ligase
Equation: L-pantoate + b-Ala + ATP -> PanK + PPi + AMP
Takes place in: cytosol
Catalysed by: Homologues of pantoate--beta-alanine ligase (LOC_OS03G63490.1), pantoate-beta-alanine ligase activity (EC 6.3.2.1)
Where:
  L-pantoate = (R)-pantoate
  b-Ala = beta-alanine zwitterion
  PanK = (R)-pantothenate
  Homologues of pantoate--beta-alanine ligase (LOC_OS03G63490.1) = any of scaffold65.62, scaffold65.97, scaffold397.19, scaffold253.101, scaffold3.476, scaffold253.132
Leads on, in another pathway, to: Pantothenate kinase (in Pantothenate and coenzyme A biosynthesis III)

Members (16): scaffold131.105, scaffold164.156, scaffold231.170, scaffold232.27, scaffold253.101, scaffold253.132, scaffold3.476, scaffold329.34, scaffold36.112, scaffold397.19, scaffold45.19, scaffold49.414, scaffold52.351, scaffold65.62, scaffold65.97, scaffold94.91